Organism: Mycolicibacterium canariasense. Proteins placed by automatic annotation (unreviewed entries).

Sub-pathway: D-ribose 5-phosphate from beta-D-ribopyranose
Step 2 of 2: ribokinase (EC 2.7.1.15). Genes: rbsK (RMCC_3384, A0A100WE92)
  D-ribose + ATP = D-ribose 5-phosphate + ADP + H(+) [RHEA:13697]

Pathway: D-ribose degradation (carbohydrate metabolism) in Mycolicibacterium canariasense.
